Exchange/demand reaction in Edwardsiella tarda FL95 01
Subsystem of AGORA2 Edwardsiella tarda FL95 01, a genome-scale metabolic model of Edwardsiella tarda FL95 01, version 2.01. It holds 164 reactions and 104 genes.

- ATP + H2O -> ADP + H+ + phosphate in the cytosol. Demand for ATP, Cytosolic, no gene assigned. MetaNetX MNXR892.
- -> DNA replication in the cytosol. DNA replication, encoded by Edwardsiella_tarda_FL95_01__.RAST.CDS.2383 and Edwardsiella_tarda_FL95_01__.RAST.CDS.295 and Edwardsiella_tarda_FL95_01__.RAST.CDS.2847 and unknown gene and Edwardsiella_tarda_FL95_01__.RAST.CDS.3157 and Edwardsiella_tarda_FL95_01__.RAST.CDS.2273 and Edwardsiella_tarda_FL95_01__.RAST.CDS.4 and Edwardsiella_tarda_FL95_01__.RAST.CDS.1903 and unknown genes and Edwardsiella_tarda_FL95_01__.RAST.CDS.3090 and Edwardsiella_tarda_FL95_01__.RAST.CDS.3091 and unknown genes and Edwardsiella_tarda_FL95_01__.RAST.CDS.63 and Edwardsiella_tarda_FL95_01__.RAST.CDS.1082 and Edwardsiella_tarda_FL95_01__.RAST.CDS.2 and Edwardsiella_tarda_FL95_01__.RAST.CDS.2565 and unknown gene and Edwardsiella_tarda_FL95_01__.RAST.CDS.822 and (Edwardsiella_tarda_FL95_01__.RAST.CDS.1 or Edwardsiella_tarda_FL95_01__.RAST.CDS.2324) and unknown gene and Edwardsiella_tarda_FL95_01__.RAST.CDS.1328.
- -> Protein biosynthesis in the cytosol. Protein biosynthesis, encoded by Edwardsiella_tarda_FL95_01__.RAST.CDS.2935 and Edwardsiella_tarda_FL95_01__.RAST.CDS.242 and Edwardsiella_tarda_FL95_01__.RAST.CDS.2558 and Edwardsiella_tarda_FL95_01__.RAST.CDS.2933 and Edwardsiella_tarda_FL95_01__.RAST.CDS.252 and (Edwardsiella_tarda_FL95_01__.RAST.CDS.750 or Edwardsiella_tarda_FL95_01__.RAST.CDS.749) and Edwardsiella_tarda_FL95_01__.RAST.CDS.2789 and Edwardsiella_tarda_FL95_01__.RAST.CDS.251 and Edwardsiella_tarda_FL95_01__.RAST.CDS.367 and Edwardsiella_tarda_FL95_01__.RAST.CDS.255 and Edwardsiella_tarda_FL95_01__.RAST.CDS.572 and Edwardsiella_tarda_FL95_01__.RAST.CDS.265 and Edwardsiella_tarda_FL95_01__.RAST.CDS.247 and Edwardsiella_tarda_FL95_01__.RAST.CDS.260 and Edwardsiella_tarda_FL95_01__.RAST.CDS.2788 and Edwardsiella_tarda_FL95_01__.RAST.CDS.2846 and (Edwardsiella_tarda_FL95_01__.RAST.CDS.1066 or Edwardsiella_tarda_FL95_01__.RAST.CDS.221) and Edwardsiella_tarda_FL95_01__.RAST.CDS.2235 and (Edwardsiella_tarda_FL95_01__.RAST.CDS.499 or Edwardsiella_tarda_FL95_01__.RAST.CDS.500) and (Edwardsiella_tarda_FL95_01__.RAST.CDS.64 or Edwardsiella_tarda_FL95_01__.RAST.CDS.1441) and Edwardsiella_tarda_FL95_01__.RAST.CDS.14 and Edwardsiella_tarda_FL95_01__.RAST.CDS.2910 and Edwardsiella_tarda_FL95_01__.RAST.CDS.258 and unknown gene and Edwardsiella_tarda_FL95_01__.RAST.CDS.2181 and Edwardsiella_tarda_FL95_01__.RAST.CDS.2932 and Edwardsiella_tarda_FL95_01__.RAST.CDS.3112 and Edwardsiella_tarda_FL95_01__.RAST.CDS.1780 and Edwardsiella_tarda_FL95_01__.RAST.CDS.1781 and Edwardsiella_tarda_FL95_01__.RAST.CDS.250 and Edwardsiella_tarda_FL95_01__.RAST.CDS.2270 and unknown gene and Edwardsiella_tarda_FL95_01__.RAST.CDS.269 and Edwardsiella_tarda_FL95_01__.RAST.CDS.563 and Edwardsiella_tarda_FL95_01__.RAST.CDS.824 and Edwardsiella_tarda_FL95_01__.RAST.CDS.254 and Edwardsiella_tarda_FL95_01__.RAST.CDS.278 and Edwardsiella_tarda_FL95_01__.RAST.CDS.3113 and Edwardsiella_tarda_FL95_01__.RAST.CDS.1232 and Edwardsiella_tarda_FL95_01__.RAST.CDS.256 and Edwardsiella_tarda_FL95_01__.RAST.CDS.261 and unknown gene and Edwardsiella_tarda_FL95_01__.RAST.CDS.1677 and Edwardsiella_tarda_FL95_01__.RAST.CDS.2892 and Edwardsiella_tarda_FL95_01__.RAST.CDS.13 and Edwardsiella_tarda_FL95_01__.RAST.CDS.1779 and unknown gene and Edwardsiella_tarda_FL95_01__.RAST.CDS.2580 and Edwardsiella_tarda_FL95_01__.RAST.CDS.575 and Edwardsiella_tarda_FL95_01__.RAST.CDS.245 and Edwardsiella_tarda_FL95_01__.RAST.CDS.257 and Edwardsiella_tarda_FL95_01__.RAST.CDS.271 and Edwardsiella_tarda_FL95_01__.RAST.CDS.3216 and Edwardsiella_tarda_FL95_01__.RAST.CDS.3215 and Edwardsiella_tarda_FL95_01__.RAST.CDS.259 and (Edwardsiella_tarda_FL95_01__.RAST.CDS.1442 or Edwardsiella_tarda_FL95_01__.RAST.CDS.267) and Edwardsiella_tarda_FL95_01__.RAST.CDS.1783 and Edwardsiella_tarda_FL95_01__.RAST.CDS.2725 and Edwardsiella_tarda_FL95_01__.RAST.CDS.1318 and Edwardsiella_tarda_FL95_01__.RAST.CDS.249 and Edwardsiella_tarda_FL95_01__.RAST.CDS.2028 and Edwardsiella_tarda_FL95_01__.RAST.CDS.263 and Edwardsiella_tarda_FL95_01__.RAST.CDS.268 and Edwardsiella_tarda_FL95_01__.RAST.CDS.3111 and Edwardsiella_tarda_FL95_01__.RAST.CDS.2037 and Edwardsiella_tarda_FL95_01__.RAST.CDS.1778 and Edwardsiella_tarda_FL95_01__.RAST.CDS.248 and Edwardsiella_tarda_FL95_01__.RAST.CDS.262 and Edwardsiella_tarda_FL95_01__.RAST.CDS.253 and Edwardsiella_tarda_FL95_01__.RAST.CDS.2723 and Edwardsiella_tarda_FL95_01__.RAST.CDS.246 and Edwardsiella_tarda_FL95_01__.RAST.CDS.264 and unknown gene and Edwardsiella_tarda_FL95_01__.RAST.CDS.241 and Edwardsiella_tarda_FL95_01__.RAST.CDS.655 and Edwardsiella_tarda_FL95_01__.RAST.CDS.3334 and Edwardsiella_tarda_FL95_01__.RAST.CDS.2911.
- -> RNA transcription in the cytosol. RNA transcription, encoded by Edwardsiella_tarda_FL95_01__.RAST.CDS.2841 and Edwardsiella_tarda_FL95_01__.RAST.CDS.270 and Edwardsiella_tarda_FL95_01__.RAST.CDS.3333 and Edwardsiella_tarda_FL95_01__.RAST.CDS.2848 and unknown gene and Edwardsiella_tarda_FL95_01__.RAST.CDS.2896 and Edwardsiella_tarda_FL95_01__.RAST.CDS.3110 and Edwardsiella_tarda_FL95_01__.RAST.CDS.3109 and Edwardsiella_tarda_FL95_01__.RAST.CDS.574 and Edwardsiella_tarda_FL95_01__.RAST.CDS.992 and unknown genes and Edwardsiella_tarda_FL95_01__.RAST.CDS.723.
Boundary reactions, cytosol, leaves the system: 4-Hydroxy-benzyl alcohol; 5-deoxyribose; 5-Methylthio-D-ribose.
Boundary reactions, cytosol, both ways: 4,5-dihydroxy-2,3-pentanedione; Produced biomass.
Boundary reactions, extracellular space, both ways: 1,5-Diaminopentane; meso-2,6-Diaminoheptanedioate; 4-Aminobutanoate; Acetate; Acetoacetate; Acetaldehyde; N-acetyl-D-glucosamine; Adenine; Adenosine; Adenosylcobalamin; 2-Oxoglutarate; D-alanine; L-alanine; L-alanyl-L-aspartate; L-alanyl-L-glutamine; L-alanyl-L-glutamate; L-alanylglycine; L-alanyl-L-histidine; L-alanyl-L-leucine; L-alanyl-L-threonine; Allantoin; L-arabinose; Arbutin; L-arginine; L-asparagine; L-aspartate; Butyrate; calcium(2+); Cob(I)alamin; Cob(II)alamin; Cadmium; cellobiose; L-cysteinylglycine; Choline; Citrate; Chloride; Carbon dioxide; Co2+; L-Carnitine; cytosine; crotonobetaine; Cu2+; L-cysteine; Cytidine; 2-deoxyadenosine; Deoxycytidine; Deoxyguanosine; Deoxyinosine; 2-deoxy-D-ribose; Deoxyuridine; Ethanol; Fe2+; Fe3+; Formate; D-Fructose; Fumarate; D-Galactose; galactitol; D-Galacturonate; D-Glucosamine; gamma-butyrobetaine; glycolaldehyde; D-glucose; D-glucuronate; L-glutamine; L-glutamate; Glycine; Glycyl-L-asparagine; Glycyl-L-aspartate; Glycerol; Glycerol 3-phosphate; Gly-Cys; Glycyl-L-glutamine; Glycyl-L-glutamate; Glycylleucine; Glycyl-L-methionine; Glycylphenylalanine; Glycylproline; Glycyl-L-tyrosine; Guanosine; proton; Water; Hydrogen sulfide; Hexadecanoate (n-C16:0); Hg2+; L-histidine; Hypoxanthine; L-isoleucine; Indole; Inosine; potassium; D-lactate; L-lactate; L-leucine; L-lysine; L-malate; Maltose; Maltohexaose; maltotriose; D-Mannose; mannotriose (beta-1,4); D-Methionine; L-methionine; L-methionyl-L-alanine; L-methionine-R-sulfoxide; L-Methionine Sulfoxide; magnesium; Mn2+; D-Mannitol; Menaquinone 8; Sodium; Nicotinate; Nicotinamide; Ammonium; nickel; NMN; Nitrite; Nitrate; O2; octadecanoate (n-C18:0); Ornithine; Lead; L-phenylalanine; Protoheme; hydrogenphosphate; (R)-Pantothenate; Diphosphate; Phenylpropanoate; L-proline; Putrescine; Pyruvate; Ubiquinone-8; D-ribose; Salicin; D-glucitol; D-serine; L-serine; Siroheme; sulfate; Spermidine; Succinate; Sucrose; Thiamin; L-threonine; Thymidine; Trehalose; L-tryptophan; tetradecanoate (n-C14:0); L-tyrosine; uracil.
Boundary reactions, extracellular space, both ways: Uridine; L-valine; Xanthine; aldehydo-D-xylose; Zinc.